Alginate biosynthesis in Peteryoungia glycinendophytica

Class: Glycan biosynthesis. Proteins placed by automatic annotation (unreviewed entries).

Other members. Genes: FJQ55_18600 (A0A504TX54), FJQ55_18610 (A0A504TZ36), FJQ55_18615 (A0A504UIQ9)
